GMP biosynthesis in Caenorhabditis brenneri

Class: Purine metabolism. Proteins placed by automatic annotation (unreviewed entries).

Other members. Genes: CAEBREN_23769 (G0MVI0)
